Coenzyme A biosynthesis in Chryseobacterium taiwanense

Class: Cofactor biosynthesis. Proteins placed by automatic annotation (unreviewed entries).

Sub-pathway: CoA from (R)-pantothenate
Step 1 of 5: pantothenate kinase (EC 2.7.1.33). Genes: coaX (RM51_14720, A0A0B4E4W9)
  (R)-pantothenate + ATP = (R)-4'-phosphopantothenate + ADP + H(+) [RHEA:16373]
Step 3 of 5: phosphopantothenoylcysteine decarboxylase (EC 4.1.1.36); phosphopantothenate--cysteine ligase (CTP) (EC 6.3.2.5). Genes: coaBC (RM51_13045, A0A0B4D6U1)
  N-[(R)-4-phosphopantothenoyl]-L-cysteine + H(+) = (R)-4'-phosphopantetheine + CO2 [RHEA:16793]
  (R)-4'-phosphopantothenate + L-cysteine + CTP = N-[(R)-4-phosphopantothenoyl]-L-cysteine + CMP + diphosphate + H(+) [RHEA:19397]
Step 4 of 5: pantetheine-phosphate adenylyltransferase (EC 2.7.7.3). Genes: coaD (RM51_16455, A0A0B4DB85)
  (R)-4'-phosphopantetheine + ATP + H(+) = 3'-dephospho-CoA + diphosphate [RHEA:19801]
Step 5 of 5: dephospho-CoA kinase (EC 2.7.1.24). Genes: coaE (RM51_03470, A0A0B4DJP8)
  3'-dephospho-CoA + ATP = ADP + CoA + H(+) [RHEA:18245]
